Target: Tmem106a
Organism: Rattus norvegicus (translated from human by orthology)
Identifier: A0A8I5ZLV0

Regulation collected from pathway and interaction resources:
Binding partners, no direction known: A0A8I5ZPT4 [HINT, HuRI, IntAct; PMID 33961781, 32296183]